L-valine biosynthesis in Candidatus Nitrosacidicoccus tergens

Class: Amino-acid biosynthesis. Proteins placed by automatic annotation (unreviewed entries).

Sub-pathway: L-valine from pyruvate
Step 1 of 4: acetolactate synthase (EC 2.2.1.6). Genes: ilvH (NSCAC_1287, A0A7G1QAH4), ilvI (NSCAC_1288, A0A7G1QAT3)
  2 pyruvate + H(+) = (2S)-2-acetolactate + CO2 [RHEA:25249]
Step 2 of 4: ketol-acid reductoisomerase (NADP(+)) (EC 1.1.1.86); ketol-acid reductoisomerase [NAD(P)(+)] (EC 1.1.1.383). Genes: ilvC (NSCAC_1286, A0A7G1QAG8)
  (2R)-2,3-dihydroxy-3-methylbutanoate + NADP(+) = (2S)-2-acetolactate + NADPH + H(+) [RHEA:22068]
  (2R,3R)-2,3-dihydroxy-3-methylpentanoate + NADP(+) = (S)-2-ethyl-2-hydroxy-3-oxobutanoate + NADPH + H(+) [RHEA:13493]
Step 3 of 4: dihydroxy-acid dehydratase (EC 4.2.1.9). Genes: ilvD (NSCAC_1351, A0A7G1QBP8)
  (2R,3R)-2,3-dihydroxy-3-methylpentanoate = (S)-3-methyl-2-oxopentanoate + H2O [RHEA:27694]
  (2R)-2,3-dihydroxy-3-methylbutanoate = 3-methyl-2-oxobutanoate + H2O [RHEA:24809]
Step 4 of 4: branched-chain-amino-acid transaminase (EC 2.6.1.42). Genes: ilvE (NSCAC_1682, A0A7G1QC40)
  L-leucine + 2-oxoglutarate = 4-methyl-2-oxopentanoate + L-glutamate [RHEA:18321]
  L-isoleucine + 2-oxoglutarate = (S)-3-methyl-2-oxopentanoate + L-glutamate [RHEA:24801]
  L-valine + 2-oxoglutarate = 3-methyl-2-oxobutanoate + L-glutamate [RHEA:24813]
